# Methane metabolism - Proteus appendicitidis
KEGG pathway papp00680
Organism: Proteus appendicitidis (Prokaryotes > Bacteria > Enterobacteria > Proteus)
Derived from the reference map by orthology, which does not show that the pathway is active here.
Only part of this genome's gene assignments is listed here.
Class: Metabolism > Energy metabolism

Serine biosynthesis, glycerate-3P => serine (module M00020, complete in this genome)
1. 3-Phospho-D-glycerate => 3-Phosphonooxypyruvate. 3-Phospho-D-glycerate + NAD+ <=> 3-Phosphonooxypyruvate + NADH + H+ (R01513, EC 1.1.1.95). Catalysed by D-3-phosphoglycerate dehydrogenase / 2-oxoglutarate reductase: serA (QQS39_13680).
2. 3-Phosphonooxypyruvate => O-Phospho-L-serine. O-Phospho-L-serine + 2-Oxoglutarate <=> 3-Phosphonooxypyruvate + L-Glutamate (R04173, EC 2.6.1.52). Catalysed by phosphoserine aminotransferase: serC (QQS39_06295).
3. O-Phospho-L-serine => L-Serine. O-Phospho-L-serine + H2O <=> L-Serine + Orthophosphate (R00582, EC 3.1.3.3). Catalysed by phosphoserine phosphatase: serB (QQS39_16020).

Formaldehyde assimilation, xylulose monophosphate pathway (module M00344, partly present)
1. Formaldehyde => Glycerone. Reaction R01440.
2. Glycerone => Glycerone phosphate. Reaction R01011.
3. Glycerone phosphate <=> D-Fructose 1,6-bisphosphate. D-Fructose 1,6-bisphosphate <=> Glycerone phosphate + D-Glyceraldehyde 3-phosphate (R01068, EC 4.1.2.13). Catalysed by fructose-bisphosphate aldolase, class II: fbaA (QQS39_04355); fructose-bisphosphate aldolase, class I: fbaB (QQS39_11235).
4. D-Fructose 1,6-bisphosphate => D-Fructose 6-phosphate. D-Fructose 1,6-bisphosphate + H2O <=> D-Fructose 6-phosphate + Orthophosphate (R00762, EC 3.1.3.11). Catalysed by fructose-1,6-bisphosphatase II: glpX (QQS39_10875); fructose-1,6-bisphosphatase I: fbp (QQS39_01575).

Further reactions
  Glycine => L-Serine. 5,10-Methylenetetrahydrofolate + Glycine + H2O <=> Tetrahydrofolate + L-Serine (R00945, EC 2.1.2.1). Catalysed by glycine hydroxymethyltransferase: glyA (QQS39_13075).
  2-Phospho-D-glycerate <=> Phosphoenolpyruvate. 2-Phospho-D-glycerate <=> Phosphoenolpyruvate + H2O (R00658, EC 4.2.1.11). Catalysed by enolase 1/2/3: eno (QQS39_04290), eno (QQS39_08840).
  Phosphoenolpyruvate => Oxaloacetate. Orthophosphate + Oxaloacetate <=> H2O + Phosphoenolpyruvate + CO2 (R00345, EC 4.1.1.31). Catalysed by phosphoenolpyruvate carboxylase: ppc (QQS39_00630).
  Oxaloacetate => (S)-Malate. (S)-Malate + NAD+ <=> Oxaloacetate + NADH + H+ (R00342, EC 1.1.1.37). Catalysed by malate dehydrogenase: mdh (QQS39_01590).
  Acetate <=> Acetyl phosphate. ATP + Acetate <=> ADP + Acetyl phosphate (R00315, EC 2.7.2.1). Catalysed by acetate kinase: ackA (QQS39_12535).
  Acetyl phosphate <=> Acetyl-CoA. Acetyl-CoA + Orthophosphate <=> CoA + Acetyl phosphate (R00230, EC 2.3.1.8). Catalysed by phosphate acetyltransferase: pta (QQS39_12540).
  Acetate <=> Acetyl-CoA. ATP + Acetate + CoA <=> AMP + Diphosphate + Acetyl-CoA (R00235, EC 6.2.1.1). Catalysed by acetyl-CoA synthetase: acs (QQS39_18290).
  (2R)-3-Sulfolactate => 3-Sulfopyruvate. (2R)-3-Sulfolactate + NAD+ <=> 3-Sulfopyruvate + NADH + H+ (R07136, EC 1.1.1.37). Catalysed by malate dehydrogenase: mdh.
  D-Fructose 6-phosphate => D-Fructose 1,6-bisphosphate. ATP + D-Fructose 6-phosphate <=> ADP + D-Fructose 1,6-bisphosphate (R00756, EC 2.7.1.11). Catalysed by 6-phosphofructokinase 1: pfkA (QQS39_00520).
  L-Serine => 5,10-Methylenetetrahydromethanopterin. L-Serine + 5,6,7,8-Tetrahydromethanopterin <=> 5,10-Methylenetetrahydromethanopterin + Glycine + H2O (R09099, EC 2.1.2.1). Catalysed by glycine hydroxymethyltransferase: glyA.
  2-Phospho-D-glycerate <=> 3-Phospho-D-glycerate (R01518, EC 5.4.2.11). Catalysed by 2,3-bisphosphoglycerate-dependent phosphoglycerate mutase: gpmA (QQS39_05615); 2,3-bisphosphoglycerate-dependent phosphoglycerate mutase: gpmB (QQS39_03140).
  Formate => CO2. Formate + NAD+ <=> H+ + CO2 + NADH (R00519, EC 1.17.1.9). Catalysed by formate dehydrogenase major subunit: fdnG (QQS39_18545); formate dehydrogenase iron-sulfur subunit: fdxH (QQS39_18085), fdxH (QQS39_18540); formate dehydrogenase subunit gamma: fdoI (QQS39_18090), fdoI (QQS39_18535).
  CO2 => Formate. CO2 + Hydrogen <=> Formate (R12754, EC 1.17.98.5). Catalysed by formate dehydrogenase (hydrogenase) / hydrogen-dependent carbon dioxide reductase: fdhF (QQS39_02370), fdhF (QQS39_18095).
  Pyruvate => Phosphoenolpyruvate. ATP + Pyruvate + H2O <=> AMP + Phosphoenolpyruvate + Orthophosphate (R00199, EC 2.7.9.2). Catalysed by pyruvate, water dikinase: ppsA (QQS39_07865).
  S-Formylglutathione => Formate. S-Formylglutathione + H2O <=> Formate + Glutathione (R00527, EC 3.1.2.12). Catalysed by S-formylglutathione hydrolase: fghA (QQS39_05290).

Modules complete in this genome
  Serine biosynthesis, glycerate-3P => serine (M00020)
